A KEGG organism pathway
Organism: Micromonospora sagamiensis (Prokaryotes > Bacteria > Actinomycetota > Micromonospora)
Genes are placed on KEGG's reference pathway by orthology. The organism may not use every step.

[Genes]
- rpoB (GCM10017556_17830): DNA-directed RNA polymerase subunit beta [K03043; EC 2.7.7.6]
- rpoC (GCM10017556_17820): DNA-directed RNA polymerase subunit beta' [K03046; EC 2.7.7.6]
- rpoA (GCM10017556_17470): DNA-directed RNA polymerase subunit alpha [K03040; EC 2.7.7.6]
- rpoZ (GCM10017556_46950): DNA-directed RNA polymerase subunit omega [K03060; EC 2.7.7.6]

The pathway described above: RNA polymerase - Micromonospora sagamiensis
KEGG pathway msag03020
Class: Genetic Information Processing > Transcription
